Path2Models BMID000000140573: Glycerolipid metabolism
Organism: Coccidioides posadasii (strain C735)
14 reactions and 19 genes.
The model assigns no subsystems; reactions are grouped by the KEGG pathway of their KEGG reaction, so a group may be only a fragment of its pathway. Arrows are two-way because the pipeline did not curate directions.

reaction | equation | compartment | EC | gene rule | PMID
MNXR2756_i: ATP:(R)-glycerate 3-phosphotransferase | H(+) + 3-phospho-D-glycerate + ADP ⇌ D-glycerate + ATP | intracellular | 2.7.1.31 | CPC735_057010 or CPC735_062820 | -
MNXR2740_i: D-Glyceraldehyde:NAD+ oxidoreductase | H2O + D-glyceraldehyde + NAD(+) ⇌ 2 H(+) + NADH(2-) + D-glycerate | intracellular | 1.2.1.3 | CPC735_022760 or CPC735_023850 | -
MNXR1537_i: ATP:glycerone phosphotransferase | H(+) + ADP + glycerone phosphate ⇌ ATP + glycerone | intracellular | 2.7.1.29 | CPC735_016880 | -
MNXR642_i: Glycerol:NADP+ oxidoreductase | H(+) + D-glyceraldehyde + NADPH ⇌ NADP(+) + alditol | intracellular | 1.1.1.1, 1.1.1.2, 1.1.1.21, 1.1.1.72 | CPC735_041920 | -
MNXR2452_i: sn-glycerol-3-phosphate phosphohydrolase | H2O + sn-glycerol 3-phosphate(2-) ⇌ alditol + phosphate | intracellular | 3.1.3.21 | CPC735_014220 or CPC735_012300 or CPC735_048870 | -
MNXR2771_i: ATP:glycerol 3-phosphotransferase | H(+) + sn-glycerol 3-phosphate(2-) + ADP ⇌ ATP + alditol | intracellular | 2.7.1.30 | CPC735_012300 or CPC735_048870 or CPC735_014220 | -
MNXR36178_i: Phospholipid:1,2-diacyl-sn-glycerol O-acyltransferase | H(+) + phospholipid derivative + 1,2-diacyl-sn-glycerol ⇌ a triacylglycerol + monoacylglycerol phosphate | intracellular | 2.3.1.158 | CPC735_004070 | -
MNXR32817_i: triacylglycerol acylhydrolase | H2O + a triacylglycerol ⇌ H(+) + 1,2-diacyl-sn-glycerol + fatty acid anion | intracellular | 3.1.1.3, 3.1.1.34, 3.1.1.79 | CPC735_034980 or CPC735_063630 or CPC735_054550 | -
MNXR5828_i: acyl-CoA:1,2-diacyl-sn-glycerol O-acyltransferase | CoA + a triacylglycerol ⇌ acyl-CoA + 1,2-diacyl-sn-glycerol | intracellular | 2.3.1.20 | CPC735_054550 or CPC735_034980 or CPC735_063630 | -
MNXR4097_i: 1,2-diacyl-sn-glycerol 3-phosphate phosphohydrolase | 1,2-diacyl-sn-glycerol + phosphate ⇌ a 1,2-diacylglycerol-3-phosphate + H2O | intracellular | 3.1.3.4, 3.1.3.81 | CPC735_009330 or CPC735_007490 | -
MNXR7806_i: acyl-CoA:1-acyl-sn-glycerol-3-phosphate 2-O-acyltransferase | a 1,2-diacylglycerol-3-phosphate + CoA ⇌ 1-acyl-sn-glycerol 3-phosphate + acyl-CoA | intracellular | 2.3.1.51 | CPC735_037010 or CPC735_054760 or CPC735_063630 | -
MNXR6027_i: acyl-CoA:sn-glycerol-3-phosphate 1-O-acyltransferase | CoA + 1-acyl-sn-glycerol 3-phosphate ⇌ acyl-CoA + sn-glycerol 3-phosphate(2-) | intracellular | 2.3.1.15 | CPC735_007100 or CPC735_049030 | -
MNXR1417_i: ATP:1,2-diacylglycerol 3-phosphotransferase | H(+) + a 1,2-diacylglycerol-3-phosphate + ADP ⇌ ATP + 1,2-diacyl-sn-glycerol | intracellular | 2.7.1.107 | CPC735_007490 or CPC735_009330 | -
MNXR26420_i: 1,2-diacyl-sn-glycerol acylhydrolase | H2O + 1,2-diacyl-sn-glycerol ⇌ H(+) + a monoacylglycerol + fatty acid anion | intracellular | 3.1.1.-, 3.1.1.3, 3.1.1.79 | CPC735_034980 or CPC735_063630 | -